# CGA
Organism: Homo sapiens
Evidence: text mining, prediction, high-throughput screens or automatic expansion of pathway diagrams; not curated as such by hand
Identifier: P01215
Protein name: Glycoprotein hormones alpha chain

Text-mined or predicted regulation:
- ASCL1 (Achaete-scute homolog 1) induces transcription of CGA [ExTRI; PMID 22449227]
- NFYA (Nuclear transcription factor Y subunit alpha) induces transcription of CGA [GEREDB; PMID 1352292]
- OTX1 (Homeobox protein OTX1) induces transcription of CGA [GEREDB; PMID 9477321]
- Transcription factors without a cited paper, each regulates transcription of CGA: ATF4, ESR1, FOS, NFIC, PGR, TP53, USF1, USF2 [RegNetwork, TRED, DoRothEA confidence D]; STAT1 [PAZAR, DoRothEA confidence D]